Organism: Pseudidiomarina indica. Proteins placed by automatic annotation (unreviewed entries).

Sub-pathway: S-adenosyl-L-methionine from L-methionine
Step 1 of 1: methionine adenosyltransferase (EC 2.5.1.6). Genes: metK (SAMN02927930_01719, A0A1G6DHQ5)
  L-methionine + ATP + H2O = S-adenosyl-L-methionine + phosphate + diphosphate [RHEA:21080]

Pathway: S-adenosyl-L-methionine biosynthesis (amino-acid biosynthesis) in Pseudidiomarina indica.
